Organism: Tetzosporium hominis. Proteins placed by automatic annotation (unreviewed entries).

Other members. Genes: CF394_10735 (A0A264W3R7), CF394_05615 (A0A264W4V8)

Pathway: butanoate metabolism (lipid metabolism) in Tetzosporium hominis.
